# Coenzyme metabolism > FMN/FAD biosynthesis > pyrimidine reductase (PyrR)

Organism: Gossypium hirsutum
Source: MapMan bin assignment (PLAZA 5.0)

Genes assigned to this bin (2):
- Gohir.D08G246500
- Gohir.A08G226100

Identifier: 7.10.5
Parent bin: Coenzyme metabolism > FMN/FAD biosynthesis
